A KEGG organism pathway
Organism: Mycobacterium stomatepiae (Prokaryotes > Bacteria > Actinomycetota > Mycobacterium)
The steps and any description are KEGG's general ones. This genome's genes are matched to them by orthology.

Reaction sequence 1:
1. UDP => dUDP. dUDP + Thioredoxin disulfide + H2O <=> Thioredoxin + UDP (R02018, EC 1.17.4.1). Catalysed by ribonucleoside-diphosphate reductase alpha chain: nrdE (MSTO_19780); ribonucleoside-diphosphate reductase beta chain: nrdF2 (MSTO_19590), MSTO_34650, nrdB (MSTO_34720).
2. dUDP <=> dUTP. ATP + dUDP <=> ADP + dUTP (R02331, EC 2.7.4.6). Catalysed by nucleoside-diphosphate kinase: ndkA (MSTO_56540).
3. dUTP => dUMP. dUTP + H2O <=> dUMP + Diphosphate (R02100, EC 3.6.1.23). Catalysed by dUTP diphosphatase: dut (MSTO_15670).
4. dUMP => dTMP. dUMP + 5,10-Methylenetetrahydrofolate <=> Dihydrofolate + dTMP (R02101, EC 2.1.1.45). Catalysed by thymidylate synthase: thyA (MSTO_16300). Alternatively: 5,10-Methylenetetrahydrofolate + dUMP + NADPH + H+ <=> Tetrahydrofolate + dTMP + NADP+ (R06613, EC 2.1.1.148). Catalysed by thymidylate synthase (FAD): thyX (MSTO_16240).
5. dTMP => dTDP. ATP + dTMP <=> ADP + dTDP (R02094, EC 2.7.4.9). Catalysed by dTMP kinase: tmk (MSTO_25640).
6. dTDP <=> dTTP. ATP + dTDP <=> ADP + dTTP (R02093, EC 2.7.4.6). Catalysed by nucleoside-diphosphate kinase: ndkA.

Reaction sequence 2:
1. UMP <=> UDP. ATP + UMP <=> ADP + UDP (R00158, EC 2.7.4.22). Catalysed by uridylate kinase: pyrH (MSTO_17620).
2. UDP <=> UTP. ATP + UDP <=> ADP + UTP (R00156, EC 2.7.4.6). Catalysed by nucleoside-diphosphate kinase: ndkA.
3. UTP => CTP. ATP + UTP + Ammonia <=> ADP + Orthophosphate + CTP (R00571, EC 6.3.4.2). Catalysed by CTP synthase: pyrG (MSTO_10030). Alternatively: ATP + UTP + L-Glutamine + H2O <=> ADP + Orthophosphate + CTP + L-Glutamate (R00573, EC 6.3.4.2). Catalysed by CTP synthase: pyrG.
4. CTP <=> CDP. ATP + CDP <=> ADP + CTP (R00570, EC 2.7.4.6). Catalysed by nucleoside-diphosphate kinase: ndkA.

Reaction sequence 3:
1. ADP => dADP. dADP + Thioredoxin disulfide + H2O <=> Thioredoxin + ADP (R02017, EC 1.17.4.1). Catalysed by ribonucleoside-diphosphate reductase alpha chain: nrdE; ribonucleoside-diphosphate reductase beta chain: nrdF2, MSTO_34650, nrdB.
2. dADP => dATP. ATP + dADP <=> ADP + dATP (R01137, EC 2.7.4.6). Catalysed by nucleoside-diphosphate kinase: ndkA.
3. New starting compound: GDP => dGDP. dGDP + Thioredoxin disulfide + H2O <=> GDP + Thioredoxin (R02019, EC 1.17.4.1). Catalysed by ribonucleoside-diphosphate reductase alpha chain: nrdE; ribonucleoside-diphosphate reductase beta chain: nrdF2, MSTO_34650, nrdB.
4. dGDP => dGTP. ATP + dGDP <=> ADP + dGTP (R01857, EC 2.7.4.6). Catalysed by nucleoside-diphosphate kinase: ndkA.
5. New starting compound: CDP => dCDP. dCDP + Thioredoxin disulfide + H2O <=> Thioredoxin + CDP (R02024, EC 1.17.4.1). Catalysed by ribonucleoside-diphosphate reductase alpha chain: nrdE; ribonucleoside-diphosphate reductase beta chain: nrdF2, MSTO_34650, nrdB.
6. dCDP <=> dCTP. ATP + dCDP <=> ADP + dCTP (R02326, EC 2.7.4.6). Catalysed by nucleoside-diphosphate kinase: ndkA.
7. New starting compound: UDP => dUDP. Reaction R02018 (nrdE, nrdF2, MSTO_34650, nrdB), as in step 1 of reaction sequence 1.
8. dUDP <=> dUTP. Reaction R02331 (ndkA), as in step 2 of reaction sequence 1.

Reaction sequence 4:
1. L-Glutamine => Carbamoyl phosphate. 2 ATP + L-Glutamine + HCO3- + H2O <=> 2 ADP + Orthophosphate + L-Glutamate + Carbamoyl phosphate (R00575, EC 6.3.5.5). Catalysed by carbamoyl-phosphate synthase large subunit: carB (MSTO_13130); carbamoyl-phosphate synthase small subunit: carA (MSTO_13140).
2. Carbamoyl phosphate => N-Carbamoyl-L-aspartate. Carbamoyl phosphate + L-Aspartate <=> Orthophosphate + N-Carbamoyl-L-aspartate (R01397, EC 2.1.3.2). Catalysed by aspartate carbamoyltransferase catalytic subunit: pyrB (MSTO_13170).
3. N-Carbamoyl-L-aspartate <=> (S)-Dihydroorotate. (S)-Dihydroorotate + H2O <=> N-Carbamoyl-L-aspartate (R01993, EC 3.5.2.3). Catalysed by dihydroorotase: pyrC (MSTO_13160).
4. (S)-Dihydroorotate <=> Orotate. (S)-Dihydroorotate + Quinone <=> Orotate + Hydroquinone (R01868, EC 1.3.5.2). Catalysed by dihydroorotate dehydrogenase: pyrD (MSTO_02660).
5. Orotate + 5-Phospho-alpha-D-ribose 1-diphosphate <=> Orotidine 5'-phosphate. Orotidine 5'-phosphate + Diphosphate <=> Orotate + 5-Phospho-alpha-D-ribose 1-diphosphate (R01870, EC 2.4.2.10). Catalysed by orotate phosphoribosyltransferase: pyrE (MSTO_33150).
6. Orotidine 5'-phosphate => UMP. Orotidine 5'-phosphate <=> UMP + CO2 (R00965, EC 4.1.1.23). Catalysed by orotidine-5'-phosphate decarboxylase: pyrF (MSTO_13120).

Further reactions:
- 3-Ureidopropionate => beta-Alanine. 3-Ureidopropionate + H2O <=> beta-Alanine + CO2 + Ammonia (R00905, EC 3.5.1.6). Catalysed by beta-ureidopropionase / N-carbamoyl-L-amino-acid hydrolase: MSTO_01280.
- (R)-3-Ureidoisobutyrate => (R)-3-Amino-2-methylpropanoate. (R)-3-Ureidoisobutyrate + H2O <=> (R)-3-Amino-2-methylpropanoate + CO2 + Ammonia (R04666, EC 3.5.1.6). Catalysed by beta-ureidopropionase / N-carbamoyl-L-amino-acid hydrolase: MSTO_01280.
- (Z)-3-Ureidoacrylate peracid => (Z)-3-Peroxyaminoacrylate. (Z)-3-Ureidoacrylate peracid + H2O <=> (Z)-3-Peroxyaminoacrylate + Carbamate (R09947, EC 3.5.1.110). Catalysed by ureidoacrylate peracid hydrolase: MSTO_37980.
- Uracil => UMP. UMP + Diphosphate <=> Uracil + 5-Phospho-alpha-D-ribose 1-diphosphate (R00966, EC 2.4.2.9). Catalysed by pyrimidine operon attenuation protein / uracil phosphoribosyltransferase: pyrR (MSTO_13180).
- dUMP => dUDP. ATP + dUMP <=> ADP + dUDP (R02098, EC 2.7.4.9). Catalysed by dTMP kinase: tmk.
- Deoxyuridine <=> Uracil. Deoxyuridine + Orthophosphate <=> Uracil + 2-Deoxy-D-ribose 1-phosphate (R02484, EC 2.4.2.4). Catalysed by thymidine phosphorylase: deoA (MSTO_26590).
- Thymidine <=> Thymine + 2-Deoxy-D-ribose 1-phosphate. Thymidine + Orthophosphate <=> Thymine + 2-Deoxy-D-ribose 1-phosphate (R01570, EC 2.4.2.4). Catalysed by thymidine phosphorylase: deoA.
- dTTP => dTMP. dTTP + H2O <=> dTMP + Diphosphate (R11323, EC 3.6.1.9, 3.6.1.-). Catalysed by nucleoside triphosphate diphosphatase: MSTO_50730; nucleoside triphosphate pyrophosphatase: MSTO_26100.
- Ureidoacrylate => Aminoacrylate + Carbamate. Ureidoacrylate + H2O <=> Aminoacrylate + Carbamate (R09980, EC 3.5.1.110). Catalysed by ureidoacrylate peracid hydrolase: MSTO_37980.
- UTP => UMP. UTP + H2O <=> UMP + Diphosphate (R00662, EC 3.6.1.9, 3.6.1.-). Catalysed by nucleoside triphosphate diphosphatase: MSTO_50730; nucleoside triphosphate pyrophosphatase: MSTO_26100.
- CTP => CMP. CTP + H2O <=> CMP + Diphosphate (R00515, EC 3.6.1.9, 3.6.1.-). Catalysed by nucleoside triphosphate diphosphatase: MSTO_50730; nucleoside triphosphate pyrophosphatase: MSTO_26100.
- CMP <=> CDP. ATP + CMP <=> ADP + CDP (R00512, EC 2.7.4.25). Catalysed by CMP/dCMP kinase: cmk (MSTO_09850).
- dCMP <=> dCDP. ATP + dCMP <=> ADP + dCDP (R01665, EC 2.7.4.25). Catalysed by CMP/dCMP kinase: cmk.
- 2'-Deoxy-5-hydroxymethylcytidine-5'-diphosphate => 2'-Deoxy-5-hydroxymethylcytidine-5'-triphosphate. 2'-Deoxy-5-hydroxymethylcytidine-5'-diphosphate + ATP <=> 2'-Deoxy-5-hydroxymethylcytidine-5'-triphosphate + ADP (R00139, EC 2.7.4.6). Catalysed by nucleoside-diphosphate kinase: ndkA.
- Deoxycytidine => Deoxyuridine. Deoxycytidine + H2O <=> Deoxyuridine + Ammonia (R02485, EC 3.5.4.5). Catalysed by cytidine deaminase: cdd (MSTO_26600).
- dCTP => dUTP. dCTP + H2O <=> dUTP + Ammonia (R02325, EC 3.5.4.13). Catalysed by dCTP deaminase: dcd (MSTO_33600).
- Cytidine => Uridine. Cytidine + H2O <=> Uridine + Ammonia (R01878, EC 3.5.4.5). Catalysed by cytidine deaminase: cdd.

Compounds on the reference map, across all species:
UDP; DNA; RNA; CMP; CTP; L-Glutamine; UTP; Urea; beta-Alanine; UMP; Uracil; CDP; 5-Phospho-alpha-D-ribose 1-diphosphate; Carbamoyl phosphate; Thymine; Thymidine; 3-Oxopropanoate; dCMP; Orotate; Uridine; (S)-Dihydroorotate; dTDP; dTMP; dUMP; Cytosine; Malonate; 5,6-Dihydrouracil; N-Carbamoyl-L-aspartate; dCTP; dTTP; dUTP; Cytidine; Deoxyuridine; 2-Deoxy-D-ribose 1-phosphate; dCDP; Barbiturate; Deoxycytidine; 3',5'-Cyclic CMP; 3-Hydroxypropanoate; Orotidine 5'-phosphate; Pseudouridine 5'-phosphate; (R)-3-Amino-2-methylpropanoate; dUDP; 3'-UMP; Carbamate; Pseudouridine; Methylmalonate; 2',3'-Cyclic CMP; 2',3'-Cyclic UMP; 5-Methylcytosine; 3-Ureidopropionate; 5-Hydroxymethyldeoxycytidylate; 5-Methylbarbiturate; 3'-CMP; P1,P4-Bis(5'-uridyl) tetraphosphate; 2'-Deoxy-5-hydroxymethylcytidine-5'-diphosphate; 2'-Deoxy-5-hydroxymethylcytidine-5'-triphosphate; 3-Oxo-3-ureidopropanoate; (Z)-3-Ureidoacrylate peracid; (Z)-3-Peroxyaminoacrylate; Aminoacrylate; Ureidoacrylate; 3-Oxo-3-ureidoisobutyrate; (R)-5,6-Dihydrothymine; (R)-3-Ureidoisobutyrate; 3',5'-Cyclic UMP

The pathway described above: Pyrimidine metabolism - Mycobacterium stomatepiae
KEGG pathway msto00240
Class: Metabolism > Nucleotide metabolism

Modules complete in this genome:
- Pyrimidine ribonucleotide biosynthesis, UMP => UDP/UTP,CDP/CTP (M00052)
- Deoxyribonucleotide biosynthesis, ADP/GDP/CDP/UDP => dATP/dGTP/dCTP/dUTP (M00053)
- Pyrimidine deoxyribonucleotide biosynthesis, UDP => dTTP (M00938)

Related pathways:
- Pentose phosphate pathway; Arginine biosynthesis; Alanine, aspartate and glutamate metabolism; Valine, leucine and isoleucine degradation; beta-Alanine metabolism
